Organism: Nonomuraea solani. Proteins placed by automatic annotation (unreviewed entries).

Member: molybdopterin molybdotransferase (EC 2.10.1.1). Genes: SAMN05444920_101455 (A0A1H5U9M6), SAMN05444920_10992 (A0A1H6ECM3), SAMN05444920_10991 (A0A1H6EFA9), SAMN05444920_112333 (A0A1H6EPH3)
  adenylyl-molybdopterin + molybdate = Mo-molybdopterin + AMP + H(+) [RHEA:35047]
Member: GTP 3',8-cyclase (EC 4.1.99.22). Genes: moaA (SAMN05444920_117202, A0A1H6EUM2)
  GTP + AH2 + S-adenosyl-L-methionine = (8S)-3',8-cyclo-7,8-dihydroguanosine 5'-triphosphate + 5'-deoxyadenosine + L-methionine + A + H(+) [RHEA:49576]
Member: cyclic pyranopterin monophosphate synthase (EC 4.6.1.17). Genes: moaC (SAMN05444920_112332, A0A1H6EQB9)
  (8S)-3',8-cyclo-7,8-dihydroguanosine 5'-triphosphate = cyclic pyranopterin phosphate + diphosphate [RHEA:49580]
Other members. Genes: SAMN05444920_112331 (A0A1H6ER28)

Pathway: molybdopterin biosynthesis (cofactor biosynthesis) in Nonomuraea solani.
